5-phospho-alpha-D-ribose 1-diphosphate biosynthesis in Actinopolyspora alba

Class: Metabolic intermediate biosynthesis. Proteins placed by automatic annotation (unreviewed entries).

Sub-pathway: 5-phospho-alpha-D-ribose 1-diphosphate from D-ribose 5-phosphate (route I)
Step 1 of 1: ribose-phosphate diphosphokinase (EC 2.7.6.1). Genes: prs (SAMN04487819_101346, A0A1I1TTY1)
  D-ribose 5-phosphate + ATP = 5-phospho-alpha-D-ribose 1-diphosphate + AMP + H(+) [RHEA:15609]
